Pathway: Tyrosine metabolism - Cellulomonas palmilytica
KEGG pathway cpal00350
Organism: Cellulomonas palmilytica (Prokaryotes > Bacteria > Actinomycetota > Cellulomonas)
The steps and any description are KEGG's general ones. This genome's genes are matched to them by orthology.
Class: Metabolism > Amino acid metabolism

Reactions
  L-Tyrosine <=> 3-(4-Hydroxyphenyl)pyruvate. L-Tyrosine + 2-Oxoglutarate <=> 3-(4-Hydroxyphenyl)pyruvate + L-Glutamate (R00734, EC 2.6.1.1, 2.6.1.9). Catalysed by aspartate aminotransferase: F1D97_16420; histidinol-phosphate aminotransferase: hisC (F1D97_02850), F1D97_10235.
  Succinate semialdehyde => Succinate. Succinate semialdehyde + NAD+ + H2O <=> Succinate + NADH + H+ (R00713, EC 1.2.1.16). Catalysed by succinate-semialdehyde dehydrogenase / glutarate-semialdehyde dehydrogenase: F1D97_01245, F1D97_15750.
  Succinate semialdehyde => Succinate. Succinate semialdehyde + NADP+ + H2O <=> Succinate + NADPH + H+ (R00714, EC 1.2.1.16, 1.2.1.79). Catalysed by succinate-semialdehyde dehydrogenase / glutarate-semialdehyde dehydrogenase: F1D97_01245, F1D97_15750.
  3,4-Dihydroxyphenylethyleneglycol <=> 3,4-Dihydroxymandelaldehyde. 3,4-Dihydroxyphenylethyleneglycol + NAD+ <=> 3,4-Dihydroxymandelaldehyde + NADH + H+ (R04880, EC 1.1.1.1). Catalysed by acetaldehyde dehydrogenase / alcohol dehydrogenase: adhE (F1D97_07575).
